MapMan bin: Cell cycle organisation > organelle division > mitochondrion and peroxisome division > PEX11-repression factor (FHA3)
Species: Cenchrus purpureus
Database: MapMan bin assignment (PLAZA 5.0)
Identifier: 13.6.2.6
Parent bin: Cell cycle organisation > organelle division > mitochondrion and peroxisome division

Genes assigned to this bin (3):
- GWHGAORA019496
- GWHGAORA051098
- GWHGAORA064937
